One subsystem of Pseudomonas_chlororaphis_subsp__chlororaphis_GP72_SEED_model (auz107/DS_Lab), a genome-scale metabolic model of Pseudomonas chlororaphis: 17 reactions and 33 genes.
The model file names no subsystems; reactions are grouped by the subsystem or pathway that their identifiers have in BiGG, VMH, KEGG or MetaCyc, so a group may be only a fragment of its pathway.

1. L-1-Pyrroline-5-carboxylate:NAD+ oxidoreductase, EC 1.5.1.12
   2 H2O + NAD + 1-Pyrroline-5-carboxylate <-> H+ + NADH + L-Glutamate  (cytosol_0)
   Genes: kb|g.24349.CDS.4081

2. L-Glutamate:ammonia ligase (ADP-forming), EC 6.3.1.2
   ATP + NH3 + L-Glutamate -> H+ + Phosphate + L-Glutamine + ADP  (cytosol_0)
   Genes: kb|g.24349.CDS.1648

3. L-Glutamine:D-fructose-6-phosphate aminotransferase (hexose, EC 2.6.1.16
   D-fructose-6-phosphate + L-Glutamine <-> L-Glutamate + D-Glucosamine phosphate  (cytosol_0)
   Genes: kb|g.24349.CDS.3813

4. L-Aspartate:2-oxoglutarate aminotransferase, EC 2.6.1.1
   L-Aspartate + 2-Oxoglutarate <-> Oxaloacetate + L-Glutamate  (cytosol_0)
   Genes: kb|g.24349.CDS.3946 or kb|g.24349.CDS.4829 or kb|g.24349.CDS.4005 or kb|g.24349.CDS.3163 or kb|g.24349.CDS.559 or kb|g.24349.CDS.1841 or kb|g.24349.CDS.777 or kb|g.24349.CDS.2468 or kb|g.24349.CDS.2771 or kb|g.24349.CDS.3931 or kb|g.24349.CDS.2381 or kb|g.24349.CDS.4389

5. L-Glutamate:NADP+ oxidoreductase (transaminating), EC 1.4.1.13
   NADP + 2 L-Glutamate <-> H+ + 2-Oxoglutarate + L-Glutamine + NADPH  (cytosol_0)
   Genes: kb|g.24349.CDS.4527 and kb|g.24349.CDS.4995

6. L-Glutamate:NADP+ oxidoreductase (deaminating), EC 1.4.1.4
   NADP + H2O + L-Glutamate <-> H+ + NH3 + 2-Oxoglutarate + NADPH  (cytosol_0)
   Genes: kb|g.24349.CDS.3729

7. 4-Aminobutanoate:2-oxoglutarate aminotransferase, EC 2.6.1.19
   GABA + 2-Oxoglutarate <-> 4-Oxobutanoate + L-Glutamate  (cytosol_0)
   Genes: kb|g.24349.CDS.5140 or kb|g.24349.CDS.5555 or kb|g.24349.CDS.3759

8. L-Glutamate:NAD+ oxidoreductase (deaminating), EC 1.4.1.4
   H2O + NAD + L-Glutamate <-> H+ + NH3 + NADH + 2-Oxoglutarate  (cytosol_0)
   Genes: kb|g.24349.CDS.4632

9. Succinate-semialdehyde:NADP+ oxidoreductase, EC 1.2.1.16
   NADP + H2O + 4-Oxobutanoate -> 2 H+ + Succinate + NADPH  (cytosol_0)
   Genes: kb|g.24349.CDS.5880 or kb|g.24349.CDS.5662

10. Succinate-semialdehyde:NAD+ oxidoreductase, EC 1.2.1.24
   H2O + 4-Oxobutanoate + NAD -> 2 H+ + Succinate + NADH  (cytosol_0)
   Genes: kb|g.24349.CDS.5880

11. L-Glutamine amidohydrolase, EC 6.3.5.5
   H2O + L-Glutamine -> NH3 + L-Glutamate  (cytosol_0)
   Genes: kb|g.24349.CDS.5518

12. L-aspartate:L-glutamine amido-ligase (AMP-forming), EC 6.3.5.4
   ATP + H2O + L-Aspartate + L-Glutamine -> AMP + L-Asparagine + PPi + L-Glutamate  (cytosol_0)
   Genes: kb|g.24349.CDS.4803

13. L-Asparagine amidohydrolase, EC 3.5.1.38
   L-Asparagine + H2O -> L-Aspartate + NH3  (cytosol_0)
   Genes: kb|g.24349.CDS.3970 or kb|g.24349.CDS.5900

14. L-Aspartic acid:oxygen oxidoreductase (deaminating), EC 1.4.3.16
   L-Aspartate + H2O + O2 -> Oxaloacetate + NH3 + H2O2  (cytosol_0)
   Genes: kb|g.24349.CDS.2141

15. L-Citrulline:L-aspartate ligase (AMP-forming), EC 6.3.4.5
   ATP + L-Aspartate + Citrulline <-> AMP + L-Argininosuccinate + PPi  (cytosol_0)
   Genes: kb|g.24349.CDS.2487

16. N-(L-Argininosuccinate) arginie-lyase, EC 4.3.2.1
   L-Argininosuccinate <-> Fumarate + L-Arginine  (cytosol_0)
   Genes: kb|g.24349.CDS.2925 or kb|g.24349.CDS.2362

17. L-Aspartate ammonia-lyase, EC 4.3.1.1
   L-Aspartate <-> NH3 + Fumarate  (cytosol_0)
   Genes: kb|g.24349.CDS.2788

Subsystem: Alanine, aspartate and glutamate metabolism